Cellular respiration > oxidative phosphorylation > ATP synthase complex > membrane MF0 subcomplex > subunit ATP6
Digitaria exilis, MapMan bin assignment (PLAZA 5.0)

Identifier: 2.4.6.1.7
Parent bin: Cellular respiration > oxidative phosphorylation > ATP synthase complex > membrane MF0 subcomplex

Genes assigned to this bin (1):
- Dexi3B01G0016610
